Pyruvate oxidation in Paludibaculum fermentans P105

Genome GCF_015277775.1 (Acidobacteriota); 7 of 10 orthologous groups present.

- AcoB, Pyruvate/2-oxoglutarate/acetoin dehydrogenase complex, dehydrogenase (E1) component, beta subunit (COG0022; EC 1.2.4.1): IRI77_RS01245 (WP_194450277.1, 702 aa), IRI77_RS15140 (WP_194452881.1, 671 aa)
  N(6)-[(R)-lipoyl]-L-lysyl-[protein] + pyruvate + H(+) = N(6)-[(R)-S(8)-acetyldihydrolipoyl]-L-lysyl-[protein] + CO2
- AceF, Pyruvate/2-oxoglutarate dehydrogenase complex, dihydrolipoamide acyltransferase (E2) component (COG0508; EC 2.3.1.12): IRI77_RS20950 (WP_194446971.1, 451 aa), IRI77_RS23650 (WP_194447472.1, 1248 aa)
  N(6)-[(R)-dihydrolipoyl]-L-lysyl-[protein] + acetyl-CoA = N(6)-[(R)-S(8)-acetyldihydrolipoyl]-L-lysyl-[protein] + CoA
- PorA, Pyruvate:ferredoxin oxidoreductase or related 2-oxoacid:ferredoxin oxidoreductase, alpha subunit (COG0674; EC 1.2.7.1): IRI77_RS26685 (WP_194448041.1, 1200 aa), IRI77_RS27300 (WP_194448149.1, 618 aa), IRI77_RS32135 (WP_194449031.1, 386 aa), IRI77_RS33005 (WP_194449188.1, 347 aa)
  2 oxidized [2Fe-2S]-[ferredoxin] + pyruvate + CoA = 2 reduced [2Fe-2S]-[ferredoxin] + acetyl-CoA + CO2 + H(+)
- PorB, Pyruvate:ferredoxin oxidoreductase or related 2-oxoacid:ferredoxin oxidoreductase, beta subunit (COG1013; EC 1.2.7.1): IRI77_RS26685 (WP_194448041.1, 1200 aa), IRI77_RS27295 (WP_194448148.1, 346 aa), IRI77_RS32130 (WP_194449030.1, 297 aa), IRI77_RS33000 (WP_194449187.1, 478 aa)
  2 oxidized [2Fe-2S]-[ferredoxin] + pyruvate + CoA = 2 reduced [2Fe-2S]-[ferredoxin] + acetyl-CoA + CO2 + H(+)
- PorG, Pyruvate:ferredoxin oxidoreductase or related 2-oxoacid:ferredoxin oxidoreductase, gamma subunit (COG1014; EC 1.2.7.1): IRI77_RS11955 (WP_194452286.1, 157 aa), IRI77_RS26685 (WP_194448041.1, 1200 aa), IRI77_RS27300 (WP_194448149.1, 618 aa), IRI77_RS32125 (WP_228486429.1, 199 aa), IRI77_RS33000 (WP_194449187.1, 478 aa)
  2 oxidized [2Fe-2S]-[ferredoxin] + pyruvate + CoA = 2 reduced [2Fe-2S]-[ferredoxin] + acetyl-CoA + CO2 + H(+)
- AcoA, TPP-dependent pyruvate or acetoin dehydrogenase subunit alpha (COG1071; EC 1.2.4.1): IRI77_RS01245 (WP_194450277.1, 702 aa), IRI77_RS15140 (WP_194452881.1, 671 aa)
  N(6)-[(R)-lipoyl]-L-lysyl-[protein] + pyruvate + H(+) = N(6)-[(R)-S(8)-acetyldihydrolipoyl]-L-lysyl-[protein] + CO2
- AceE, Pyruvate dehydrogenase complex, dehydrogenase (E1) component (COG2609; EC 1.2.4.1): IRI77_RS03345 (WP_194450669.1, 794 aa)
  N(6)-[(R)-lipoyl]-L-lysyl-[protein] + pyruvate + H(+) = N(6)-[(R)-S(8)-acetyldihydrolipoyl]-L-lysyl-[protein] + CO2
Not found in this genome: PorD (COG1144), PflD (COG1882), PDC1 (COG3961)
